Organism: Corallococcus exercitus. Proteins placed by automatic annotation (unreviewed entries).

Member: demethylmenaquinone methyltransferase (EC 2.1.1.163). Genes: ubiE (HMI49_22660, A0A3A8H4L8)
  a 2-demethylmenaquinol + S-adenosyl-L-methionine = a menaquinol + S-adenosyl-L-homocysteine + H(+) [RHEA:42640]

Pathway: ubiquinone biosynthesis (cofactor biosynthesis) in Corallococcus exercitus.
